Entner-Doudoroff pathway in Ferrimonas balearica DSM 9799

Genome GCF_000148645.1 (Gammaproteobacteria); 1 of 1 orthologous groups present.

- Eda, 2-keto-3-deoxy-6-phosphogluconate aldolase (COG0800; EC 4.1.2.14): FBAL_RS09995 (WP_013345471.1, 211 aa)
  2-dehydro-3-deoxy-6-phospho-D-gluconate = D-glyceraldehyde 3-phosphate + pyruvate
